EMBL GEMs Sinomicrobium oceani CGMCC 1 12145: Sterol Biosynthesis
Organism: Sinomicrobium oceani CGMCC 1 12145
3 reactions and 2 genes.
The model file names no subsystems; reactions are grouped by the subsystem or pathway that their identifiers have in BiGG, VMH, KEGG or MetaCyc, so a group may be only a fragment of its pathway.

1. Mevalonate kinase  atp, EC 2.7.1.36
   ATP + R Mevalonate → ADP + H+ + R 5 Phosphomevalonate  (cytosol)
   Genes: WP_072318229.1

2. Phosphomevalonate kinase, EC 2.7.4.2
   ATP + R 5 Phosphomevalonate → ADP + R 5 Diphosphomevalonate  (cytosol)

3. Diphosphomevalonate decarboxylase, EC 4.1.1.33
   ATP + R 5 Diphosphomevalonate → ADP + CO2 + Isopentenyl diphosphate + Phosphate  (cytosol)
   Genes: WP_072316924.1